Target: NP+001101107
Organism: Rattus norvegicus (translated from human by orthology)
Identifier: NP_001101107

Regulation collected from pathway and interaction resources:
1. Phosphorylation at Ser715 by Csnk2a1 [PhosphoSite, SIGNOR; PMID 23287549]; Csnk2b [PhosphoSite, SIGNOR; PMID 23287549]